A pathway in Equus caballus.

Interactions (the order is not curated; it follows the arrows of the diagram):
1. cAMP -> (PHKB, PHKG2, CALM1, PHKA1, CALM3, CALM2, PHKA2, PHKG1) (dashed line)
2. (PHKB, PHKG2, CALM1, PHKA1, CALM3, CALM2, PHKA2, PHKG1) -> (PYGM, PYGB, PYGL)
3. (PHKB, PHKG2, CALM1, PHKA1, CALM3, CALM2, PHKA2, PHKG1) -| (GYS2, GYS1)
4. Glycogen (n+1) -> Glycogen
5. Glycogen (n+1) -> D-Glucose (catalysed by AGL)
6. Glycogen -> Glucose 1-phosphate (catalysed by (PYGM, PYGB, PYGL))
7. Glucose 1-phosphate -> Glucose-6-phosphate (2-) (catalysed by PGM1)
8. Glucose-6-phosphate (2-) -> [Glycolysis] (dashed line)
9. D-Glucose => Glucose-6-phosphate (2-) (catalysed by (HKDC1, HK1, HK2, HK3))
10. (GSK3A, GSK3B) -| (GYS2, GYS1)
11. (PPP2CB, PPP2R5B, PPP2R5C, PPP2R2C, PPP2R3A, PPP2R1A, PPP2R5E, PPP2CA, PPP2R5D, PPP2R2B, PPP2R5A, PPP2R3B, PPP2R2A, PPP2R1B, PTPA) -| (PYGM, PYGB, PYGL)
12. (PPP2CB, PPP2R5B, PPP2R5C, PPP2R2C, PPP2R3A, PPP2R1A, PPP2R5E, PPP2CA, PPP2R5D, PPP2R2B, PPP2R5A, PPP2R3B, PPP2R2A, PPP2R1B, PTPA) -> (GYS2, GYS1)
13. Glucose-1-phosphate -> UDP-glucose (catalysed by UGP2)
14. UDP-glucose -> Glycogen (n+1) (catalysed by (GYG1, GYG2), (GYS2, GYS1))
15. Glycogen (n+1) -> Glycogen (promoted by GBE1)
16. Glycogen => Glucose-1-phosphate (catalysed by (PYGM, PYGL, PYGB) (itself inhibited by D-Glucose))

Genes and proteins (40): PYGM, PPP2CB, PHKB, GYS2, PPP2R5B, PHKG2, PPP2R5C, CALM1, PHKA1, PPP2R2C, PYGB, UGP2, HKDC1, PYGL, GYS1, GSK3A, PPP2R3A, GYG1, PPP2R1A, CALM3, PPP2R5E, PPP2CA, GYG2, PPP2R5D, PPP2R2B, AGL, PPP2R5A, CALM2, PPP2R3B, PHKA2, PPP2R2A, GSK3B, HK1, PHKG1, PPP2R1B, GBE1, PGM1, PTPA, HK2, HK3

Metabolites: Glycogen, cAMP, Glycogen (n+1), Glucose-1-phosphate, UDP-glucose, Glucose 1-phosphate, D-Glucose, Glucose-6-phosphate (2-)

This is the pathway: Glycogen synthesis and degradation
Organism: Equus caballus. WikiPathways WP500.
This pathway was inferred from Homo sapiens pathway WP500.gpml (WP500_r141799) with a 90.0% conversion rate.
Classified as: glycogen degradation pathway; glycogen metabolic pathway

Glycogen is a very large, branched polymer of glucose residues. Within skeletal muscle and liver glucose is stored as glycogen. In the liver, glycogen synthesis and degradation are regulated to maintain blood-glucose levels as required to meet the needs of the organism as a whole. In contrast, in muscle, these processes are regulated to meet the energy needs of the muscle itself. 

'''Glycogen synthesis''' is, unlike its breakdown, endergonic. This means that glycogen synthesis requires the input of energy. Energy for glycogen synthesis comes from UTP, which reacts with glucose-1-phosphate, forming UDP-glucose, in reaction catalyzed by UDP-glucose pyrophosphorylase. Glycogen is synthesized from monomers of UDP-glucose by the enzyme glycogen synthase, which progressively lengthens the glycogen chain with (a1->4) bonded glucose. As glycogen synthase can only lengthen an existing chain, the protein glycogenin is needed to initiate the synthesis of glycogen. The glycogen-branching enzyme, amylo (a1->4) to (a1->6) transglycosylase, catalyzes the transfer of a terminal fragment of 6-7 glucose residues from a nonreducing end to the C-6 hydroxyl group of a glucose residue deeper into the interior of the glycogen molecule. The branching enzyme can act upon only a branch having at least 11 residues, and the enzyme may transfer to the same glucose chain or adjacent glucose chains.

'''Glycogen degradation''' consists of three steps: (1) the release of glucose 1-phosphate from glycogen, (2) the remodeling of the glycogen substrate to permit further degradation, and (3) the conversion of glucose 1-phosphate into glucose 6-phosphate for further metabolism.

Information partly derived from "Biochemistry" by Stryer and Wikipedia.

Proteins on this pathway have targeted assays available via the CPTAC Assay Portal

Linked pathways: Glycolysis
Diagram labels: Synthesis; Phosphorylase kinase; Degradation; Glycogen phosphorylase; Liver; Muscle; Brain; Ser/Thr protein phosphatase 2A; Hexokinase
Notes on components:
- PYGM: "PYG, muscle form" originally
- HKDC1: expression pharynx, thymus, colon, esophagus, and eye tissue
- PYGL: "PYG, liver form" originally
- PYGB: "PYG, brain form" originally
- HK1: "Hexokinase-1 (Brain)" originally
- HK2: "Hexokinase-2 (muscle)" originally
- HK3: predominant hexokinase in myeloid cells, particularly granulocytes. "Hexokinase-3" originally.
References:
- Moses SW et al. (1972) Glycogen metabolism in the normal red blood cell. Blood. PMID 5083874
- Salway, Jack G (2016) Metabolism at a Glance John Wiley & Sons. ISBN 9780470674710